Glycine, serine and threonine metabolism - Nitrospira moscoviensis
KEGG pathway nmv00260
Organism: Nitrospira moscoviensis (Prokaryotes > Bacteria > Nitrospirota > Nitrospira)
Derived from the reference map by orthology, which does not show that the pathway is active here.
Class: Metabolism > Amino acid metabolism

[Threonine biosynthesis, aspartate => homoserine => threonine (module M00018, complete in this genome)]
1. L-Aspartate => 4-Phospho-L-aspartate. ATP + L-Aspartate <=> ADP + 4-Phospho-L-aspartate (R00480, EC 2.7.2.4). Catalysed by aspartate kinase: lysC (NITMOv2_4465).
2. 4-Phospho-L-aspartate => L-Aspartate 4-semialdehyde. L-Aspartate 4-semialdehyde + Orthophosphate + NADP+ <=> 4-Phospho-L-aspartate + NADPH + H+ (R02291, EC 1.2.1.11). Catalysed by aspartate-semialdehyde dehydrogenase: asd (NITMOv2_0862).
3. L-Aspartate 4-semialdehyde <=> L-Homoserine. L-Homoserine + NAD+ <=> L-Aspartate 4-semialdehyde + NADH + H+ (R01773, EC 1.1.1.3). Catalysed by homoserine dehydrogenase: hom (NITMOv2_4468). Alternatively: L-Homoserine + NADP+ <=> L-Aspartate 4-semialdehyde + NADPH + H+ (R01775, EC 1.1.1.3). Catalysed by homoserine dehydrogenase: hom.
4. L-Homoserine => O-Phospho-L-homoserine. ATP + L-Homoserine <=> ADP + O-Phospho-L-homoserine (R01771, EC 2.7.1.39). Catalysed by phosphoserine / homoserine phosphotransferase: thrH (NITMOv2_4418).
5. O-Phospho-L-homoserine => L-Threonine. O-Phospho-L-homoserine + H2O <=> L-Threonine + Orthophosphate (R01466, EC 4.2.3.1). Catalysed by threonine synthase: thrC (NITMOv2_2399), thrC (NITMOv2_4467).

[Glycine cleavage system (module M00621, complete in this genome)]
1. Glycine + Lipoylprotein <=> [Protein]-S8-aminomethyldihydrolipoyllysine + CO2 (R03425, EC 1.4.4.2). Catalysed by glycine cleavage system P protein (glycine dehydrogenase): gcvP (NITMOv2_0227).
2. [Protein]-S8-aminomethyldihydrolipoyllysine + Tetrahydrofolate <=> Dihydrolipoylprotein + 5,10-Methylenetetrahydrofolate + Ammonia (R04125, EC 2.1.2.10). Catalysed by glycine cleavage system T protein (aminomethyltransferase): gcvT (NITMOv2_0237).
3. Dihydrolipoylprotein => Lipoylprotein. Dihydrolipoylprotein + NAD+ <=> Lipoylprotein + NADH + H+ (R03815, EC 1.8.1.4). Catalysed by dihydrolipoyl dehydrogenase: lpd (NITMOv2_1820), lpd (NITMOv2_4051).
4. From the substrate of step 2: Glycine + Tetrahydrofolate => Ammonia + 5,10-Methylenetetrahydrofolate. Glycine + Tetrahydrofolate + NAD+ <=> 5,10-Methylenetetrahydrofolate + Ammonia + CO2 + NADH + H+ (R01221, EC 1.4.1.27). Catalysed by glycine cleavage system P protein (glycine dehydrogenase): gcvP; dihydrolipoyl dehydrogenase: lpd; glycine cleavage system T protein (aminomethyltransferase): gcvT; glycine cleavage system H protein: gcvH (NITMOv2_1819).

[Serine biosynthesis, glycerate-3P => serine (module M00020, partly present)]
1. 3-Phospho-D-glycerate <=> 3-Phosphonooxypyruvate. 3-Phospho-D-glycerate + NAD+ <=> 3-Phosphonooxypyruvate + NADH + H+ (R01513, EC 1.1.1.95). Catalysed by D-3-phosphoglycerate dehydrogenase / 2-oxoglutarate reductase: serA (NITMOv2_3776).
2. 3-Phosphonooxypyruvate <=> O-Phospho-L-serine. Reaction R04173. No gene is listed for this step.
3. O-Phospho-L-serine => L-Serine. O-Phospho-L-serine + H2O <=> L-Serine + Orthophosphate (R00582, EC 3.1.3.3). Catalysed by phosphoserine / homoserine phosphotransferase: thrH.

[Further reactions]
Glycine <=> L-Serine. 5,10-Methylenetetrahydrofolate + Glycine + H2O <=> Tetrahydrofolate + L-Serine (R00945, EC 2.1.2.1). Catalysed by glycine hydroxymethyltransferase: glyA (NITMOv2_0125).
L-Threonine <=> Glycine. L-Threonine <=> Glycine + Acetaldehyde (R00751, EC 4.1.2.48). Catalysed by threonine aldolase: ltaA (NITMOv2_1698).
Glycine <=> L-2-Amino-3-oxobutanoic acid. Acetyl-CoA + Glycine <=> CoA + L-2-Amino-3-oxobutanoic acid (R00371, EC 2.3.1.29). Catalysed by glycine C-acetyltransferase: kbl (NITMOv2_4547).
Aminoacetone => Methylglyoxal. Aminoacetone + H2O + Oxygen <=> Methylglyoxal + Ammonia + Hydrogen peroxide (R02529, EC 1.4.3.4). Catalysed by monoamine oxidase: NITMOv2_3613.
Glycine <=> Glyoxylate. Glycine + 2-Oxoglutarate <=> Glyoxylate + L-Glutamate (R00372, EC 2.6.1.44). Catalysed by alanine-glyoxylate transaminase / serine-glyoxylate transaminase / serine-pyruvate transaminase: pucG (NITMOv2_1039).
Glycine <=> L-Allothreonine. L-Allothreonine <=> Glycine + Acetaldehyde (R06171, EC 4.1.2.48). Catalysed by threonine aldolase: ltaA.
L-Threonine => L-2-Amino-3-oxobutanoic acid. L-Threonine + NAD+ <=> L-2-Amino-3-oxobutanoic acid + NADH + H+ (R01465, EC 1.1.1.103). Catalysed by threonine 3-dehydrogenase: tdh (NITMOv2_4546).
L-Serine <=> Hydroxypyruvate. L-Serine + Pyruvate <=> Hydroxypyruvate + L-Alanine (R00585, EC 2.6.1.51). Catalysed by alanine-glyoxylate transaminase / serine-glyoxylate transaminase / serine-pyruvate transaminase: pucG.
L-Serine <=> Glycine. L-Serine + Glyoxylate <=> Hydroxypyruvate + Glycine (R00588, EC 2.6.1.45). Catalysed by alanine-glyoxylate transaminase / serine-glyoxylate transaminase / serine-pyruvate transaminase: pucG.
L-Serine => Phosphatidylserine. CDP-diacylglycerol + L-Serine <=> CMP + Phosphatidylserine (R01800, EC 2.7.8.8). Catalysed by CDP-diacylglycerol---serine O-phosphatidyltransferase: pssA (NITMOv2_0857).
L-Serine => L-Tryptophan. L-Serine + Indoleglycerol phosphate <=> L-Tryptophan + D-Glyceraldehyde 3-phosphate + H2O (R02722, EC 4.2.1.20). Catalysed by tryptophan synthase alpha chain: trpA (NITMOv2_2290); tryptophan synthase beta chain: trpB (NITMOv2_2291).
D-Glycerate => 2-Phospho-D-glycerate. D-Glycerate + ATP <=> 2-Phospho-D-glycerate + ADP (R08572, EC 2.7.1.165). Catalysed by glycerate 2-kinase: gck (NITMOv2_0413).
2-Phospho-D-glycerate <=> 3-Phospho-D-glycerate (R01518, EC 5.4.2.11, 5.4.2.12). Catalysed by 2,3-bisphosphoglycerate-dependent phosphoglycerate mutase: gpmA (NITMOv2_0395); 2,3-bisphosphoglycerate-independent phosphoglycerate mutase: apgM (NITMOv2_4466).

[Modules complete in this genome]
Threonine biosynthesis, aspartate => homoserine => threonine (M00018)
Glycine cleavage system (M00621)
